Fatty Acid Metabolism in Bartonella doshiae NCTC 12862 ATCC 700133
Subsystem of EMBL GEMs Bartonella doshiae NCTC 12862 ATCC 700133, a genome-scale metabolic model of Bartonella doshiae NCTC 12862 ATCC 700133. It holds 4 reactions.
The model file names no subsystems; reactions are grouped by the subsystem or pathway that their identifiers have in BiGG, VMH, KEGG or MetaCyc, so a group may be only a fragment of its pathway.

1. Palmitoyl CoA desaturase  n C160CoA   n C161CoA, EC 1.14.19.1
   H+ + NADPH + O2 + Palmitoyl-CoA (n-C16:0CoA) -> 2 H2O + Hexadecenoyl-CoA (n-C16:1CoA) + NADP+  (cytosol)

2. Stearoyl CoA desaturase  n C180CoA   n C181CoA, EC 1.14.19.1
   H+ + NADPH + O2 + Stearoyl-CoA (n-C18:0CoA) -> 2 H2O + NADP+ + Octadecenoyl-CoA (n-C18:1CoA)  (cytosol)

3. FAO10
   ATP + 9 CoA + 7 FAD + 8 H2O + 8 NAD+ + Octadecenoate (n-C18:1) -> 9 Acetyl-CoA + AMP + 7 FADH2 + 8 H+ + 8 NADH + Diphosphate  (cytosol)

4. FAS200
   3 H+ + Malonyl-CoA + 2 NADPH + Octadecanoate (n-C18:0) -> CO2 + CoA + H2O + 2 NADP+ + Arachidic acid  (cytosol)